Lipid metabolism > lipid trafficking > endoplasmic reticulum-plastid lipid transfer > phospholipid transverse translocation > ALA-ALIS flippase complex > P4-type ATPase component ALA
Triticum aestivum, MapMan bin assignment (PLAZA 5.0)

Identifier: 5.8.2.1.1.1
Parent bin: Lipid metabolism > lipid trafficking > endoplasmic reticulum-plastid lipid transfer > phospholipid transverse translocation > ALA-ALIS flippase complex

Genes assigned to this bin (29):
LOC123148021, LOC123159185, LOC123168693, LOC123180881, TraesCS4B03G0491500, LOC123183985, LOC123150751, LOC123052411, LOC123092255, LOC123179758, LOC123097594, LOC123118639, LOC123188249, LOC123097548, LOC123102426, LOC123166663, LOC123160776, LOC123188997, LOC123061110, TraesCS4D03G0436300, LOC123045258, LOC123042727, LOC123085790, LOC123069698, LOC123044534,
LOC123053091, LOC123085744, LOC123092213, LOC123078182
